# Thiamine metabolism - Amycolatopsis rhizosphaerihabitans
KEGG pathway arhi00730
Organism: Amycolatopsis rhizosphaerihabitans (Prokaryotes > Bacteria > Actinomycetota > Amycolatopsis)
Derived from the reference map by orthology, which does not show that the pathway is active here.
Only part of this genome's gene assignments is listed here.
Class: Metabolism > Metabolism of cofactors and vitamins

## Reactions
Thiamin monophosphate => Thiamine. Thiamin monophosphate + H2O <=> Thiamine + Orthophosphate (R02135, EC 3.1.3.1). Catalysed by alkaline phosphatase: phoA (AB5I40_13040).
